Pyridoxal phosphate biosynthesis in Abyssalbus ytuae MT3330

Genome GCF_022807975.1 (Bacteroidota); 4 of 8 orthologous groups present.

- dxs, Deoxyxylulose-5-phosphate synthase (COG1154; EC 2.2.1.7): MQE35_RS09590 (WP_255841137.1, 589 aa)
- pdxA, 4-hydroxy-L-threonine phosphate dehydrogenase PdxA (COG1995; EC 1.1.1.262): MQE35_RS08340 (WP_255845907.1, 348 aa)
- pdxJ, Pyridoxine 5'-phosphate synthase PdxJ (COG0854; EC 2.6.99.2): MQE35_RS06185 (WP_255845497.1, 237 aa)
- pdxH, Pyridoxine/pyridoxamine 5'-phosphate oxidase (COG0259; EC 1.4.3.5): MQE35_RS16020 (WP_255842532.1, 214 aa)
Not found in this genome: PdxB (COG1052), pdxK (COG2240), SNZ1 (COG0214), SNZ2 (COG0311)
